Quorum sensing - Qipengyuania algicola
KEGG pathway qid02024
Organism: Qipengyuania algicola (Prokaryotes > Bacteria > Alphaproteobacteria > Qipengyuania)
Derived from the reference map by orthology, which does not show that the pathway is active here.
Only part of this genome's gene assignments is listed here.
Class: Cellular Processes > Cellular community - prokaryotes

## Genes
secY (ACFCW2_10555): preprotein translocase subunit SecY [K03076]
